Organism: Glycine max
Source: MapMan bin assignment (PLAZA 5.0)

Genes assigned to this bin (3):
- LOC100306122 (clathrin adaptor protein complex small subunit)
- LOC100499666 (putative AP-1 complex subunit sigma-2)
- LOC100810513 (AP-1 complex subunit sigma-1)

MapMan bin: Vesicle trafficking > post-Golgi trafficking > clathrin coated vesicle (CCV) machinery > AP-1 trans-Golgi network cargo adaptor complex > small subunit sigma (AP1S)
Identifier: 22.3.1.2.4
Parent bin: Vesicle trafficking > post-Golgi trafficking > clathrin coated vesicle (CCV) machinery > AP-1 trans-Golgi network cargo adaptor complex
